# Protein translocation > chloroplast > inner envelope TIC translocation system > redox regulon complex > component Tic32

Organism: Avicennia marina
Source: MapMan bin assignment (PLAZA 5.0)

Genes assigned to this bin (3):
- MSTRG.13845
- MSTRG.8727
- MSTRG.8728

Identifier: 23.1.3.5.1
Parent bin: Protein translocation > chloroplast > inner envelope TIC translocation system > redox regulon complex
